L-serine biosynthesis in Alkaliphilus metalliredigens QYMF

Class: Amino-acid biosynthesis. Proteins placed by automatic annotation (unreviewed entries).

Sub-pathway: L-serine from 3-phospho-D-glycerate
Step 1 of 3: phosphoglycerate dehydrogenase (EC 1.1.1.95); 2-oxoglutarate reductase (EC 1.1.1.399). Genes: Amet_4275 (A6TVY5)
  (2R)-3-phosphoglycerate + NAD(+) = 3-phosphooxypyruvate + NADH + H(+) [RHEA:12641]
  (R)-2-hydroxyglutarate + NAD(+) = 2-oxoglutarate + NADH + H(+) [RHEA:49612]
